D-alanine biosynthesis in Vibrio ziniensis

Class: Amino-acid biosynthesis. Proteins placed by automatic annotation (unreviewed entries).

Sub-pathway: D-alanine from L-alanine
Step 1 of 1: alanine racemase (EC 5.1.1.1). Genes: alr (G5S32_18105, A0A6G7CP64)
  L-alanine = D-alanine [RHEA:20249]
